A KEGG organism pathway
Organism: Leuconostoc mesenteroides subsp. mesenteroides ATCC 8293 (Prokaryotes > Bacteria > Bacilli > Leuconostoc)
Genes are placed on KEGG's reference pathway by orthology. The organism may not use every step.

Reactions
Succinate semialdehyde => Succinate. Succinate semialdehyde + NAD+ + H2O <=> Succinate + NADH + H+ (R00713, EC 1.2.1.16). Catalysed by succinate-semialdehyde dehydrogenase / glutarate-semialdehyde dehydrogenase: LEUM_0488, LEUM_1090.
Succinate semialdehyde => Succinate. Succinate semialdehyde + NADP+ + H2O <=> Succinate + NADPH + H+ (R00714, EC 1.2.1.16, 1.2.1.79). Catalysed by succinate-semialdehyde dehydrogenase / glutarate-semialdehyde dehydrogenase: LEUM_0488, LEUM_1090.
L-Glutamate <=> Ammonia + 2-Oxoglutarate. L-Glutamate + NADP+ + H2O <=> 2-Oxoglutarate + Ammonia + NADPH + H+ (R00248, EC 1.4.1.13). Catalysed by glutamate synthase (NADPH) large chain: LEUM_0818; glutamate synthase (NADPH) small chain: LEUM_0819.
L-Glutamine + 2-Oxoglutarate => L-Glutamate. 2 L-Glutamate + NADP+ <=> L-Glutamine + 2-Oxoglutarate + NADPH + H+ (R00114, EC 1.4.1.13). Catalysed by glutamate synthase (NADPH) large chain: LEUM_0818; glutamate synthase (NADPH) small chain: LEUM_0819.
L-Glutamate => L-Glutamine. ATP + L-Glutamate + Ammonia <=> ADP + Orthophosphate + L-Glutamine (R00253, EC 6.3.1.2). Catalysed by glutamine synthetase: LEUM_0717.
L-Glutamine => Ammonia + L-Glutamate. L-Glutamine + H2O <=> L-Glutamate + Ammonia (R00256, EC 3.5.1.2, 6.3.5.5). Catalysed by carbamoyl-phosphate synthase large subunit: LEUM_1207, LEUM_1370; carbamoyl-phosphate synthase small subunit: LEUM_1208, LEUM_1371; phosphoribosylformylglycinamidine synthase subunit PurQ / glutaminase: LEUM_0722.
L-Glutamine => Carbamoyl phosphate. 2 ATP + L-Glutamine + HCO3- + H2O <=> 2 ADP + Orthophosphate + L-Glutamate + Carbamoyl phosphate (R00575, EC 6.3.5.5). Catalysed by carbamoyl-phosphate synthase large subunit: LEUM_1207, LEUM_1370; carbamoyl-phosphate synthase small subunit: LEUM_1208, LEUM_1371.
2-Oxoglutaramate => 2-Oxoglutarate. 2-Oxoglutaramate + H2O <=> 2-Oxoglutarate + Ammonia (R00269, EC 3.5.1.3). Catalysed by omega-amidase: LEUM_0017.
L-Glutamine => D-Glucosamine 6-phosphate. L-Glutamine + D-Fructose 6-phosphate <=> L-Glutamate + D-Glucosamine 6-phosphate (R00768, EC 2.6.1.16). Catalysed by glutamine---fructose-6-phosphate transaminase (isomerizing): LEUM_0684.
L-Glutamine => 5-Phosphoribosylamine. 5-Phosphoribosylamine + Diphosphate + L-Glutamate <=> L-Glutamine + 5-Phospho-alpha-D-ribose 1-diphosphate + H2O (R01072, EC 2.4.2.14). Catalysed by amidophosphoribosyltransferase: LEUM_0724.
2-Oxosuccinamate => Oxaloacetate. 2-Oxosuccinamate + H2O <=> Oxaloacetate + Ammonia (R00348, EC 3.5.1.3). Catalysed by omega-amidase: LEUM_0017.
L-Asparagine => L-Aspartate. L-Asparagine + H2O <=> L-Aspartate + Ammonia (R00485, EC 3.5.1.1). Catalysed by L-asparaginase: LEUM_0782.
L-Aspartate => Fumarate. L-Aspartate <=> Fumarate + Ammonia (R00490, EC 4.3.1.1). Catalysed by aspartate ammonia-lyase: LEUM_0153.
L-Asparagine => 2-Oxosuccinamate. L-Asparagine + 2-Oxo acid <=> 2-Oxosuccinamate + L-Amino acid (R01346, EC 2.6.1.14). Catalysed by asparagine---oxo-acid transaminase: LEUM_0990, LEUM_1382.
L-Aspartate => N6-(1,2-Dicarboxyethyl)-AMP. GTP + IMP + L-Aspartate <=> GDP + Orthophosphate + N6-(1,2-Dicarboxyethyl)-AMP (R01135, EC 6.3.4.4). Catalysed by adenylosuccinate synthase: LEUM_1460.
N6-(1,2-Dicarboxyethyl)-AMP => Fumarate. N6-(1,2-Dicarboxyethyl)-AMP <=> Fumarate + AMP (R01083, EC 4.3.2.2). Catalysed by adenylosuccinate lyase: LEUM_1390.
L-Aspartate => N-Carbamoyl-L-aspartate. Carbamoyl phosphate + L-Aspartate <=> Orthophosphate + N-Carbamoyl-L-aspartate (R01397, EC 2.1.3.2). Catalysed by aspartate carbamoyltransferase catalytic subunit: LEUM_1210.
L-Aspartate => N-(L-Arginino)succinate. ATP + L-Citrulline + L-Aspartate <=> AMP + Diphosphate + N-(L-Arginino)succinate (R01954, EC 6.3.4.5). Catalysed by argininosuccinate synthase: LEUM_1459.
N-(L-Arginino)succinate => Fumarate. N-(L-Arginino)succinate <=> Fumarate + L-Arginine (R01086, EC 4.3.2.1). Catalysed by argininosuccinate lyase: LEUM_1458.

Compounds on the reference map, across all species
Ammonia; Pyruvate; L-Glutamate; 2-Oxoglutarate; Oxaloacetate; L-Alanine; Succinate; L-Aspartate; L-Glutamine; Fumarate; L-Asparagine; Citrate; Carbamoyl phosphate; Succinate semialdehyde; 4-Aminobutanoate; D-Glucosamine 6-phosphate; D-Aspartate; N-Carbamoyl-L-aspartate; 2-Oxoglutaramate; N-Acetyl-L-aspartate; 2-Oxosuccinamate; 5-Phosphoribosylamine; N-(L-Arginino)succinate; N6-(1,2-Dicarboxyethyl)-AMP; (S)-1-Pyrroline-5-carboxylate; N-Acetylaspartylglutamate; beta-Citryl-L-glutamate; N-Acetylaspartylglutamylglutamate

Name of this pathway: Alanine, aspartate and glutamate metabolism - Leuconostoc mesenteroides subsp. mesenteroides ATCC 8293
KEGG pathway lme00250
Class: Metabolism > Amino acid metabolism

Related pathways
Glycolysis / Gluconeogenesis; Citrate cycle (TCA cycle); Arginine biosynthesis; Purine metabolism; Pyrimidine metabolism; Glycine, serine and threonine metabolism; Monobactam biosynthesis; Lysine biosynthesis; Arginine and proline metabolism; Histidine metabolism; Cyanoamino acid metabolism; D-Amino acid metabolism; Glutathione metabolism; Amino sugar and nucleotide sugar metabolism; Pyruvate metabolism; Glyoxylate and dicarboxylate metabolism; Butanoate metabolism; C5-Branched dibasic acid metabolism; Nicotinate and nicotinamide metabolism; Pantothenate and CoA biosynthesis; Porphyrin metabolism; Nitrogen metabolism
